Protein glycosylation in Oxyruncus cristatus

Class: Protein modification. Proteins placed by automatic annotation (unreviewed entries).

Member: alpha-1,3-mannosyl-glycoprotein 2-beta-N-acetylglucosaminyltransferase (EC 2.4.1.101). Genes: Mgat1 (OXYCRI_R15038, A0A7L0ZUC6)
  N(4)-(alpha-D-Man-(1->3)-[alpha-D-Man-(1->3)-[alpha-D-Man-(1->6)]-alpha-D-Man-(1->6)]-beta-D-Man-(1->4)-beta-D-GlcNAc-(1->4)-beta-D-GlcNAc)-L-asparaginyl-[protein] (N-glucan mannose isomer 5A1,2) + UDP-N-acetyl-alpha-D-glucosamine = N(4)-{beta-D-GlcNAc-(1->2)-alpha-D-Man-(1->3)-[alpha-D-Man-(1->3)-[alpha-D-Man-(1->6)]-alpha-D-Man-(1->6)]-beta-D-Man-(1->4)-beta-D-GlcNAc-(1->4)-beta-D-GlcNAc}-L-asparaginyl-[protein] + UDP + H(+) [RHEA:11456]
Member: glycoprotein 6-alpha-L-fucosyltransferase (EC 2.4.1.68). Genes: Fut8 (OXYCRI_R13762, A0A7L0ZF56)
  N(4)-{beta-D-GlcNAc-(1->2)-alpha-D-Man-(1->3)-[beta-D-GlcNAc-(1->2)-alpha-D-Man-(1->6)]-beta-D-Man-(1->4)-beta-D-GlcNAc-(1->4)-beta-D-GlcNAc}-L-asparaginyl-[protein] + GDP-beta-L-fucose = an N(4)-{beta-D-GlcNAc-(1->2)-alpha-D-Man-(1->3)-[beta-D-GlcNAc-(1->2)-alpha-D-Man-(1->6)]-beta-D-Man-(1->4)-beta-D-GlcNAc-(1->4)-[alpha-L-Fuc-(1->6)]-beta-D-GlcNAc}-L-asparaginyl-[protein] + GDP + H(+) [RHEA:12985]
Member: dolichyldiphosphatase (EC 3.6.1.43). Genes: Dolpp1 (OXYCRI_R13644, A0A7L0ZB47)
  a di-trans,poly-cis-dolichyl diphosphate + H2O = a di-trans,poly-cis-dolichyl phosphate + phosphate + H(+) [RHEA:14385]
Member: xylosylprotein 4-beta-galactosyltransferase (EC 2.4.1.133). Genes: B4galt7 (OXYCRI_R11311, A0A7L0ZQZ6)
  3-O-(beta-D-xylosyl)-L-seryl-[protein] + UDP-alpha-D-galactose = 3-O-(beta-D-galactosyl-(1->4)-beta-D-xylosyl)-L-seryl-[protein] + UDP + H(+) [RHEA:15297]
Member: N-acetylgalactosaminide beta-1,3-galactosyltransferase (EC 2.4.1.122). Genes: C1galt1 (OXYCRI_R07264, A0A7L1AFH1)
  an N-acetyl-alpha-D-galactosaminyl derivative + UDP-alpha-D-galactose = a beta-D-galactosyl-(1->3)-N-acetyl-alpha-D-galactosaminyl derivative + UDP + H(+) [RHEA:15621]
Member: glucuronosyl-N-acetylglucosaminyl-proteoglycan 4-alpha-N-acetylglucosaminyltransferase (EC 2.4.1.224). Genes: Ext1c (OXYCRI_R02357, A0A7L0ZF00)
  3-O-{[(1->4)-beta-D-GlcA-(1->4)-alpha-D-GlcNAc](n)-(1->4)-beta-D-GlcA-(1->3)-beta-D-Gal-(1->3)-beta-D-Gal-(1->4)-beta-D-Xyl}-L-seryl-[protein] + UDP-N-acetyl-alpha-D-glucosamine = 3-O-{alpha-D-GlcNAc-[(1->4)-beta-D-GlcA-(1->4)-alpha-D-GlcNAc](n)-(1->4)-beta-D-GlcA-(1->3)-beta-D-Gal-(1->3)-beta-D-Gal-(1->4)-beta-D-Xyl}-L-seryl-[protein] + UDP + H(+) [RHEA:16213]
Member: alpha-1,6-mannosyl-glycoprotein 6-beta-N-acetylglucosaminyltransferase (EC 2.4.1.155). Genes: Mgat5 (OXYCRI_R06661, A0A7L0Z6X7), Mgat5b (OXYCRI_R02539, A0A7L0ZE52)
  N(4)-{beta-D-GlcNAc-(1->2)-[beta-D-GlcNAc-(1->4)]-alpha-D-Man-(1->3)-[beta-D-GlcNAc-(1->2)-alpha-D-Man-(1->6)]-beta-D-Man-(1->4)-beta-D-GlcNAc-(1->4)-beta-D-GlcNAc}-L-asparaginyl-[protein] + UDP-N-acetyl-alpha-D-glucosamine = N(4)-{beta-D-GlcNAc-(1->2)-[beta-D-GlcNAc-(1->4)]-alpha-D-Man-(1->3)-[beta-D-GlcNAc-(1->2)-[beta-D-GlcNAc-(1->6)]-alpha-D-Man-(1->6)]-beta-D-Man-(1->4)-beta-D-GlcNAc-(1->4)-beta-D-GlcNAc}-L-asparaginyl-[protein] + UDP + H(+) [RHEA:16921]
Member: N-acetyllactosamine synthase (EC 2.4.1.90). Genes: B4galt4 (OXYCRI_R14186, A0A7L0ZJZ1), B4galt2 (OXYCRI_R02147, A0A7L0ZNK7), B4galt1 (OXYCRI_R14691, A0A7L0ZYJ0)
  N-acetyl-D-glucosamine + UDP-alpha-D-galactose = beta-D-galactosyl-(1->4)-N-acetyl-D-glucosamine + UDP + H(+) [RHEA:17745]
Member: dolichyl-phosphate beta-D-mannosyltransferase (EC 2.4.1.83). Genes: Dpm1 (OXYCRI_R13507, A0A7L0ZK98)
  a di-trans,poly-cis-dolichyl phosphate + GDP-alpha-D-mannose = a di-trans,poly-cis-dolichyl beta-D-mannosyl phosphate + GDP [RHEA:21184]
Member: dolichyl-diphosphooligosaccharide--protein glycotransferase (EC 2.4.99.18). Genes: Stt3b (OXYCRI_R01864, A0A7L0ZGK1), Stt3a (OXYCRI_R02408, A0A7L0ZZR3)
  a di-trans,poly-cis-dolichyl diphosphooligosaccharide + L-asparaginyl-[protein] = N(4)-(oligosaccharide-(1->4)-N-acetyl-beta-D-glucosaminyl-(1->4)-N-acetyl-beta-D-glucosaminyl)-L-asparaginyl-[protein] + a di-trans,poly-cis-dolichyl diphosphate + H(+) [RHEA:22980]
Member: galactosylgalactosylxylosylprotein 3-beta-glucuronosyltransferase (EC 2.4.1.135). Genes: B3gat1_0 (OXYCRI_R07864, A0A7L0ZK88), B3gat1_1 (OXYCRI_R07484, A0A7L0ZTT2)
  3-O-(beta-D-galactosyl-(1->3)-beta-D-galactosyl-(1->4)-beta-D-xylosyl)-L-seryl-[protein] + UDP-alpha-D-glucuronate = 3-O-(beta-D-GlcA-(1->3)-beta-D-Gal-(1->3)-beta-D-Gal-(1->4)-beta-D-Xyl)-L-seryl-[protein] + UDP + H(+) [RHEA:24168]
Member: GDP-Man:Man3GlcNAc2-PP-dolichol alpha-1,2-mannosyltransferase (EC 2.4.1.131). Genes: Alg11 (OXYCRI_R05274, A0A7L0ZYA0)
  an alpha-D-Man-(1->3)-[alpha-D-Man-(1->6)]-beta-D-Man-(1->4)-beta-D-GlcNAc-(1->4)-alpha-D-GlcNAc-diphospho-di-trans,poly-cis-dolichol + 2 GDP-alpha-D-mannose = an alpha-D-Man-(1->2)-alpha-D-Man-(1->2)-alpha-D-Man-(1->3)-[alpha-D-Man-(1->6)]-beta-D-Man-(1->4)-beta-D-GlcNAc-(1->4)-alpha-D-GlcNAc-diphospho-di-trans,poly-cis-dolichol + 2 GDP + 2 H(+) [RHEA:29523]
Member: dolichyl-P-Man:Man7GlcNAc2-PP-dolichol alpha-1,6-mannosyltransferase (EC 2.4.1.260). Genes: Alg12 (OXYCRI_R04558, A0A7L0ZZ49)
  an alpha-D-Man-(1->2)-alpha-D-Man-(1->2)-alpha-D-Man-(1->3)-[alpha-D-Man-(1->2)-alpha-D-Man-(1->3)-alpha-D-Man-(1->6)]-beta-D-Man-(1->4)-beta-D-GlcNAc-(1->4)-alpha-D-GlcNAc-diphospho-di-trans,poly-cis-dolichol + a di-trans,poly-cis-dolichyl beta-D-mannosyl phosphate = an alpha-D-Man-(1->2)-alpha-D-Man-(1->2)-alpha-D-Man-(1->3)-[alpha-D-Man-(1->2)-alpha-D-Man-(1->3)-[alpha-D-Man-(1->6)]-alpha-D-Man-(1->6)]-beta-D-Man-(1->4)-beta-D-GlcNAc-(1->4)-alpha-D-GlcNAc-diphospho-di-trans,poly-cis-dolichol + a di-trans,poly-cis-dolichyl phosphate + H(+) [RHEA:29535]
Member: dolichyl-P-Glc:Man9GlcNAc2-PP-dolichol alpha-1,3-glucosyltransferase (EC 2.4.1.267). Genes: Alg6 (OXYCRI_R06190, A0A7L1A217)
  an alpha-D-Man-(1->2)-alpha-D-Man-(1->2)-alpha-D-Man-(1->3)-[alpha-D-Man-(1->2)-alpha-D-Man-(1->3)-[alpha-D-Man-(1->2)-alpha-D-Man-(1->6)]-alpha-D-Man-(1->6)]-beta-D-Man-(1->4)-beta-D-GlcNAc-(1->4)-alpha-D-GlcNAc-diphospho-di-trans,poly-cis-dolichol + a di-trans,poly-cis-dolichyl beta-D-glucosyl phosphate = an alpha-D-Glc-(1->3)-alpha-D-Man-(1->2)-alpha-D-Man-(1->2)-alpha-D-Man-(1->3)-[alpha-D-Man-(1->2)-alpha-D-Man-(1->3)-[alpha-D-Man-(1->2)-alpha-D-Man-(1->6)]-alpha-D-Man-(1->6)]-beta-D-Man-(1->4)-beta-D-GlcNAc-(1->4)-alpha-D-GlcNAc-diphospho-di-trans,poly-cis-dolichol + a di-trans,poly-cis-dolichyl phosphate + H(+) [RHEA:30635]
Member: glucosylceramide beta-1,4-galactosyltransferase (EC 2.4.1.274). Genes: B4galt5 (OXYCRI_R13506, A0A7L0ZBZ5), B4galt6 (OXYCRI_R05144, A0A7L0ZRJ7)
  a beta-D-glucosyl-(1<->1')-N-acylsphing-4-enine + UDP-alpha-D-galactose = a beta-D-Gal-(1->4)-beta-D-Glc-(1<->1)-Cer(d18:1(4E)) + UDP + H(+) [RHEA:31495]
Member: protein O-mannose beta-1,4-N-acetylglucosaminyltransferase (EC 2.4.1.312). Genes: Pomgnt2 (OXYCRI_R07215, A0A7L1AC18)
  3-O-(alpha-D-mannosyl)-L-threonyl-[protein] + UDP-N-acetyl-alpha-D-glucosamine = 3-O-(N-acetyl-beta-D-glucosaminyl-(1->4)-alpha-D-mannosyl)-L-threonyl-[protein] + UDP + H(+) [RHEA:37663]
Member: polypeptide N-acetylgalactosaminyltransferase (EC 2.4.1.41). Genes: Galnt16 (OXYCRI_R04613, A0A7L0ZFD5), Galnt11 (OXYCRI_R12997, A0A7L0ZFS9), Galnt2 (OXYCRI_R06350, A0A7L0ZSW8), Galnt6 (OXYCRI_R14703, A0A7L0ZY38), Galnt3 (OXYCRI_R06108, A0A7L1A106), Galnt10 (OXYCRI_R08011, A0A7L1A5R9), Galnt14 (OXYCRI_R11160, A0A7L1A5U6), Galnt7 (OXYCRI_R11125, A0A7L1A7T5), Galntl6 (OXYCRI_R11120, A0A7L1AAU1)
  L-threonyl-[protein] + UDP-N-acetyl-alpha-D-galactosamine = a 3-O-[N-acetyl-alpha-D-galactosaminyl]-L-threonyl-[protein] + UDP + H(+) [RHEA:52424]
  L-seryl-[protein] + UDP-N-acetyl-alpha-D-galactosamine = a 3-O-[N-acetyl-alpha-D-galactosaminyl]-L-seryl-[protein] + UDP + H(+) [RHEA:23956]
Member: ditrans,polycis-polyprenyl diphosphate synthase [(2E,6E)-farnesyl diphosphate specific] (EC 2.5.1.87). Genes: Nus1 (OXYCRI_R06618, A0A7L0ZIS7)
  n isopentenyl diphosphate + (2E,6E)-farnesyl diphosphate = a di-trans,poly-cis-polyprenyl diphosphate + n diphosphate [RHEA:53008]
Member: dolichyl-phosphate-mannose--protein mannosyltransferase (EC 2.4.1.109). Genes: Pomt1 (OXYCRI_R03454, A0A7L0ZCF4)
  a di-trans,poly-cis-dolichyl beta-D-mannosyl phosphate + L-threonyl-[protein] = 3-O-(alpha-D-mannosyl)-L-threonyl-[protein] + a di-trans,poly-cis-dolichyl phosphate + H(+) [RHEA:53396]
  a di-trans,poly-cis-dolichyl beta-D-mannosyl phosphate + L-seryl-[protein] = 3-O-(alpha-D-mannosyl)-L-seryl-[protein] + a di-trans,poly-cis-dolichyl phosphate + H(+) [RHEA:17377]
Member. Genes: Pomgnt1 (OXYCRI_R06325, A0A7L0Z9J9)
  3-O-(alpha-D-mannosyl)-L-threonyl-[protein] + UDP-N-acetyl-alpha-D-glucosamine = 3-O-(N-acetyl-beta-D-glucosaminyl-(1->2)-alpha-D-mannosyl)-L-threonyl-[protein] + UDP + H(+) [RHEA:54128]
Member. Genes: Fut7 (OXYCRI_R08438, A0A7L0ZV24)
  an N-acetyl-alpha-neuraminyl-(2->3)-beta-D-galactosyl-(1->4)-N-acetyl-beta-D-glucosaminyl derivative + GDP-beta-L-fucose = an alpha-Neu5Ac-(2->3)-beta-D-Gal-(1->4)-[alpha-L-Fuc-(1->3)]-beta-D-GlcNAc derivative + GDP + H(+) [RHEA:56076]
Member: 4-galactosyl-N-acetylglucosaminide 3-alpha-L-fucosyltransferase (EC 2.4.1.152). Genes: Fut9 (OXYCRI_R14958, A0A7L0Z7D5)
  an N-acetyl-alpha-neuraminyl-(2->3)-beta-D-galactosyl-(1->4)-N-acetyl-beta-D-glucosaminyl derivative + GDP-beta-L-fucose = an alpha-Neu5Ac-(2->3)-beta-D-Gal-(1->4)-[alpha-L-Fuc-(1->3)]-beta-D-GlcNAc derivative + GDP + H(+) [RHEA:56076]
  a beta-D-galactosyl-(1->4)-N-acetyl-beta-D-glucosaminyl derivative + GDP-beta-L-fucose = a beta-D-galactosyl-(1->4)-[alpha-L-fucosyl-(1->3)]-N-acetyl-beta-D-glucosaminyl derivative + GDP + H(+) [RHEA:14257]
  an alpha-Neu5Ac-(2->3)-beta-D-Gal-(1->4)-beta-D-GlcNAc-(1->3)-beta-D-Gal-(1->4)-beta-D-GlcNAc derivative + GDP-beta-L-fucose = an alpha-Neu5Ac-(2->3)-beta-D-Gal-(1->4)-beta-D-GlcNAc-(1->3)-beta-D-Gal-(1->4)-[alpha-L-Fuc-(1->3)]-beta-D-GlcNAc derivative + GDP + H(+) [RHEA:68044]
  a neolactoside nLc4Cer + GDP-beta-L-fucose = a neolactoside III(3)-alpha-Fuc-nLc4Cer + GDP + H(+) [RHEA:48376]
  alpha-D-galactosyl-(1->3)-beta-D-galactosyl-(1->4)-N-acetyl-beta-D-glucosaminyl-(1->3)-beta-D-galactosyl-(1->4)-beta-D-glucosyl-(1<->1')-ceramide + GDP-beta-L-fucose = a neolactoside IV(3)-alpha-Gal,III(3)-alpha-Fuc-nLc4Cer + GDP + H(+) [RHEA:48380]
  alpha-N-glycoloylneuraminosyl-(2->3)-beta-D-galactosyl-(1->4)-N-acetyl-beta-D-glucosaminyl-(1->3)-beta-D-galactosyl-(1->4)-N-acetyl-beta-D-glucosaminyl-(1->3)-beta-D-galactosyl-(1->4)-beta-D-glucosyl-(1<->1')-ceramide + GDP-beta-L-fucose = alpha-N-glycoloylneuraminosyl-(2->3)-beta-D-galactosyl-(1->4)-N-acetyl-beta-D-glucosaminyl-(1->3)-beta-D-galactosyl-(1->4)-[alpha-L-fucosyl-(1->3)]-N-acetyl-beta-D-glucosaminyl-(1->3)-beta-D-galactosyl-(1->4)-beta-D-glucosyl-(1<->1')-ceramide + GDP + H(+) [RHEA:48388]
  beta-D-Gal-(1->4)-beta-D-GlcNAc-(1->3)-beta-D-Gal-(1->4)-D-Glc + GDP-beta-L-fucose = beta-D-Gal-(1->4)-[alpha-L-Fuc-(1->3)]-beta-D-GlcNAc-(1->3)-beta-D-Gal-(1->4)-D-Glc + GDP + H(+) [RHEA:77187]
  an alpha-L-Fuc-(1->2)-beta-D-Gal-(1->4)-beta-D-GlcNAc derivative + GDP-beta-L-fucose = an alpha-L-Fuc-(1->2)-beta-D-Gal-(1->4)-[alpha-L-Fuc-(1->3)]-beta-D-GlcNAc derivative + GDP + H(+) [RHEA:77191]
Member: 4-galactosyl-N-acetylglucosaminide 3-alpha-L-fucosyltransferase (EC 2.4.1.152). Genes: Fut4 (OXYCRI_R09421, A0A7L1A342)
  an N-acetyl-alpha-neuraminyl-(2->3)-beta-D-galactosyl-(1->4)-N-acetyl-beta-D-glucosaminyl derivative + GDP-beta-L-fucose = an alpha-Neu5Ac-(2->3)-beta-D-Gal-(1->4)-[alpha-L-Fuc-(1->3)]-beta-D-GlcNAc derivative + GDP + H(+) [RHEA:56076]
  a beta-D-galactosyl-(1->4)-N-acetyl-beta-D-glucosaminyl derivative + GDP-beta-L-fucose = a beta-D-galactosyl-(1->4)-[alpha-L-fucosyl-(1->3)]-N-acetyl-beta-D-glucosaminyl derivative + GDP + H(+) [RHEA:14257]
  an alpha-Neu5Ac-(2->3)-beta-D-Gal-(1->4)-beta-D-GlcNAc-(1->3)-beta-D-Gal-(1->4)-beta-D-GlcNAc derivative + GDP-beta-L-fucose = an alpha-Neu5Ac-(2->3)-beta-D-Gal-(1->4)-beta-D-GlcNAc-(1->3)-beta-D-Gal-(1->4)-[alpha-L-Fuc-(1->3)]-beta-D-GlcNAc derivative + GDP + H(+) [RHEA:68044]
  an alpha-Neu5Ac-(2->3)-beta-D-Gal-(1->4)-beta-D-GlcNAc6S derivative + GDP-beta-L-fucose = an alpha-Neu5Ac-(2->3)-beta-D-Gal-(1->4)-[alpha-L-Fuc-(1->3)]-beta-D-GlcNAc6S derivative + GDP + H(+) [RHEA:62004]
Member. Genes: Uggt1 (OXYCRI_R07187, A0A7L0Z8J9)
  N(4)-(alpha-D-Man-(1->2)-alpha-D-Man-(1->2)-alpha-D-Man-(1->3)-[alpha-D-Man-(1->2)-alpha-D-Man-(1->3)-[alpha-D-Man-(1->2)-alpha-D-Man-(1->6)]-alpha-D-Man-(1->6)]-beta-D-Man-(1->4)-beta-D-GlcNAc-(1->4)-beta-D-GlcNAc)-L-asparaginyl-[protein] (N-glucan mannose isomer 9A1,2,3B1,2,3) + UDP-alpha-D-glucose = N(4)-(alpha-D-Glc-(1->3)-alpha-D-Man-(1->2)-alpha-D-Man-(1->2)-alpha-D-Man-(1->3)-[alpha-D-Man-(1->2)-alpha-D-Man-(1->3)-[alpha-D-Man-(1->2)-alpha-D-Man-(1->6)]-alpha-D-Man-(1->6)]-beta-D-Man-(1->4)-beta-D-GlcNAc-(1->4)-beta-D-GlcNAc)-L-asparaginyl-[protein] + UDP + H(+) [RHEA:61304]
Member: peptide-O-fucosyltransferase (EC 2.4.1.221). Genes: Fut11 (OXYCRI_R13675, A0A7L0Z781), Pofut1 (OXYCRI_R05095, A0A7L0Z9Y8), Fut10 (OXYCRI_R01531, A0A7L1AF32)
  L-seryl-[protein] + GDP-beta-L-fucose = 3-O-(alpha-L-fucosyl)-L-seryl-[protein] + GDP + H(+) [RHEA:63644]
  L-threonyl-[protein] + GDP-beta-L-fucose = 3-O-(alpha-L-fucosyl)-L-threonyl-[protein] + GDP + H(+) [RHEA:70491]
Member: polyprenal reductase (EC 1.3.1.94); 3-oxo-5alpha-steroid 4-dehydrogenase (NADP(+)) (EC 1.3.1.22). Genes: Srd5a3 (OXYCRI_R14340, A0A7L0ZN58)
  a di-trans,poly-cis-dolichal + NADP(+) = a di-trans,poly-cis-polyprenal + NADPH + H(+) [RHEA:80727]
  17beta-hydroxy-5alpha-androstan-3-one + NADP(+) = testosterone + NADPH + H(+) [RHEA:50820]
  androst-4-ene-3,17-dione + NADPH + H(+) = 5alpha-androstan-3,17-dione + NADP(+) [RHEA:50816]
  a 3-oxo-5alpha-steroid + NADP(+) = a 3-oxo-Delta(4)-steroid + NADPH + H(+) [RHEA:54384]
Other members. Genes: Alg8 (OXYCRI_R05344, A0A7L0ZD39), Dpm2 (OXYCRI_R13656, A0A7L0ZJI9), B4galt3 (OXYCRI_R07863, A0A7L0ZML4), Dad1 (OXYCRI_R07387, A0A7L0ZN66), Ogt (OXYCRI_R13632, A0A7L0ZRS6), Rpn2 (OXYCRI_R10738, A0A7L0ZS33), Magt1 (OXYCRI_R03706, A0A7L0ZT12), Galnt4 (OXYCRI_R15118, A0A7L0ZT13), Alg9 (OXYCRI_R09120, A0A7L0ZUJ1), Galnt13 (OXYCRI_R06846, A0A7L0ZVG2), Dpm3 (OXYCRI_R14981, A0A7L0ZX90), Tmtc3 (OXYCRI_R07285, A0A7L0ZZT5), Ext1 (OXYCRI_R08729, A0A7L1A064), Ddost_0 (OXYCRI_R03724, A0A7L1A108), Ostc (OXYCRI_R00743, A0A7L1A1E2), Ddost_1 (OXYCRI_R15287, A0A7L1A357), Tusc3 (OXYCRI_R10136, A0A7L1A4T4), Tmtc2 (OXYCRI_R11468, A0A7L1A8B6), Tmtc1 (OXYCRI_R03044, A0A7L1A8U8), Rpn1 (OXYCRI_R12170, A0A7L1A9N7), Pomt2 (OXYCRI_R03251, A0A7L1AGN8)
